GDP-alpha-D-mannose biosynthesis in Marinobacter lipolyticus SM19

Class: Nucleotide-sugar biosynthesis. Proteins placed by automatic annotation (unreviewed entries).

Sub-pathway: GDP-alpha-D-mannose from alpha-D-mannose 1-phosphate (GTP route)
Step 1 of 1: mannose-1-phosphate guanylyltransferase (EC 2.7.7.13); mannose-6-phosphate isomerase (EC 5.3.1.8). Genes: MARLIPOL_16714 (R8AWT1), MARLIPOL_12335 (R8AZI8)
  alpha-D-mannose 1-phosphate + GTP + H(+) = GDP-alpha-D-mannose + diphosphate [RHEA:15229]
  D-mannose 6-phosphate = D-fructose 6-phosphate [RHEA:12356]
